AMP biosynthesis via salvage pathway in Quisquiliibacterium transsilvanicum

Class: Purine metabolism. Proteins placed by automatic annotation (unreviewed entries).

Sub-pathway: AMP from ADP
Step 1 of 1: adenylate kinase (EC 2.7.4.3). Genes: adk (HNQ70_000795, A0A7W8M7B7)
  AMP + ATP = 2 ADP [RHEA:12973]
